EMBL GEMs Arenibacter latericius DSM 15913: Lysine metabolism
Organism: Arenibacter latericius DSM 15913
16 reactions and 9 genes.
The model file names no subsystems; reactions are grouped by the subsystem or pathway that their identifiers have in BiGG, VMH, KEGG or MetaCyc, so a group may be only a fragment of its pathway.

1. Lysine oxygenase (LYSMO), EC 1.13.12.2
   L-Lysine + O2 -> CO2 + H+ + H2O + 5-Aminopentanamide  (cytosol)

2. APENTAMAH, EC 3.5.1.30
   H2O + 5-Aminopentanamide -> 5-Aminopentanoate + Ammonia  (cytosol)
   Genes: WP_026811329.1

3. 5-aminopentanoate:2-oxoglutarate aminotransferase (APTNAT), EC 2.6.1.48
   2-Oxoglutarate + 5-Aminopentanoate <-> L-Glutamate + 5-Oxopentanoate  (cytosol)
   Genes: WP_026810569.1

4. 2 aminoadipate transaminase (AATA), EC 2.6.1.39
   L-Glutamate + 2 Oxoadipate <-> 2-Oxoglutarate + L 2 Aminoadipate  (cytosol)

5. Glutarate-semialdehyde:NAD+ oxidoreductase (OXPTNDH), EC 1.2.1.20
   H2O + NAD+ + 5-Oxopentanoate -> 2 H+ + NADH + Glutarate  (cytosol)
   Genes: WP_026808939.1 or WP_026809882.1

6. Glutaryl-CoA synthetase (GLCOAS), EC 6.2.1.6
   ATP + CoA + Glutarate -> ADP + Phosphate + Glutaryl-CoA  (cytosol)
   Genes: WP_026809754.1

7. Glutaryl-CoA dehydrogenase (citosol) (GLUTCOADHc), EC 1.3.99.7
   FAD + H+ + Glutaryl-CoA -> Crotonoyl-CoA + CO2 + FADH2  (cytosol)
   Genes: WP_026811569.1

8. Lysine racemase (LYSRC), EC 5.1.1.9
   L-Lysine <-> D-Lysine  (cytosol)

9. D Lysinepyruvate aminotransferase (DLYSPYRAT)
   Pyruvate + D-Lysine <-> D-Alanine + 6-Amino-2-oxohexanoate  (cytosol)

10. PPD2CSPp spontaneous cyclization reaction (AOXHEXCYCL)
   6-Amino-2-oxohexanoate <-> H2O + Delta1-Piperideine-2-carboxylate  (cytosol)

11. L PipecolateNADP 2 oxidoreductase (1PPDCRc), EC 1.5.1.21
   H+ + NADPH + Delta1-Piperideine-2-carboxylate -> NADP+ + L-Pipecolate  (cytosol)

12. L Pipecolateoxygen 1 6 oxidoreductase (LPCOXc), EC 1.5.3.7
   O2 + L-Pipecolate -> H+ + Hydrogen peroxide + 2,3,4,5-Tetrahydropyridine-2-carboxylate  (cytosol)

13. AAPSAS (AADSACYCL), EC 1.2.1.31, 1.4.1.18
   H+ + H2O + 2,3,4,5-Tetrahydropyridine-2-carboxylate <-> L 2 Aminoadipate 6 semialdehyde  (cytosol)

14. L-aminoadipate-semialdehyde dehydrogenase (NADH) (AASAD3), EC 1.2.1.31
   H2O + NAD+ + L 2 Aminoadipate 6 semialdehyde -> 2 H+ + NADH + L 2 Aminoadipate  (cytosol)
   Genes: WP_026808616.1

15. 2 Oxoadipatelipoamde 2 oxidoreductase decarboxylating and acceptor succinylating (OXOADLR), EC 1.2.4.2
   H+ + 2 Oxoadipate + Lipoamide -> CO2 + S-Glutaryldihydrolipoamide  (cytosol)
   Genes: WP_026810320.1

16. Glutaryl CoAdihydrolipoamide S succinyltransferase (GLCOASYNT), EC 2.3.1.61
   CoA + S-Glutaryldihydrolipoamide -> Dihydrolipoamide + Glutaryl-CoA  (cytosol)
   Genes: WP_026810321.1